# Pantothenate and CoA biosynthesis - Methylocella silvestris
KEGG pathway msl00770
Organism: Methylocella silvestris (Prokaryotes > Bacteria > Alphaproteobacteria > Methylocella)
Genes are placed on KEGG's reference pathway by orthology. The organism may not use every step.
Class: Metabolism > Metabolism of cofactors and vitamins

Pantothenate biosynthesis, valine/L-aspartate => pantothenate (module M00119, complete in this genome):
1) L-Valine <=> 3-Methyl-2-oxobutanoic acid. L-Valine + 2-Oxoglutarate <=> 3-Methyl-2-oxobutanoic acid + L-Glutamate (R01214, EC 2.6.1.42). Catalysed by branched-chain amino acid aminotransferase: Msil_2509, Msil_2972.
2) 3-Methyl-2-oxobutanoic acid => 2-Dehydropantoate. 5,10-Methylenetetrahydrofolate + 3-Methyl-2-oxobutanoic acid + H2O <=> Tetrahydrofolate + 2-Dehydropantoate (R01226, EC 2.1.2.11). Catalysed by 3-methyl-2-oxobutanoate hydroxymethyltransferase: Msil_1625.
3) 2-Dehydropantoate <=> (R)-Pantoate. (R)-Pantoate + NADP+ <=> 2-Dehydropantoate + NADPH + H+ (R02472, EC 1.1.1.169). Catalysed by 2-dehydropantoate 2-reductase: Msil_0107, Msil_2600.
4) New starting compound: L-Aspartate => beta-Alanine. L-Aspartate <=> beta-Alanine + CO2 (R00489, EC 4.1.1.11). Catalysed by aspartate 1-decarboxylase: Msil_1022.
5) (R)-Pantoate + beta-Alanine => Pantothenate. ATP + (R)-Pantoate + beta-Alanine <=> AMP + Diphosphate + Pantothenate (R02473, EC 6.3.2.1). Catalysed by pantoate--beta-alanine ligase: Msil_0084.

Coenzyme A biosynthesis, pantothenate => CoA (module M00120, complete in this genome):
1) Pantothenate => D-4'-Phosphopantothenate. ATP + Pantothenate <=> ADP + D-4'-Phosphopantothenate (R03018, EC 2.7.1.33). Catalysed by type I pantothenate kinase: Msil_2547.
2) D-4'-Phosphopantothenate => (R)-4'-Phosphopantothenoyl-L-cysteine. CTP + D-4'-Phosphopantothenate + L-Cysteine <=> CMP + Diphosphate + (R)-4'-Phosphopantothenoyl-L-cysteine (R04231, EC 6.3.2.5). Catalysed by phosphopantothenoylcysteine decarboxylase / phosphopantothenate---cysteine ligase: Msil_2242.
3) (R)-4'-Phosphopantothenoyl-L-cysteine => Pantetheine 4'-phosphate. (R)-4'-Phosphopantothenoyl-L-cysteine <=> Pantetheine 4'-phosphate + CO2 (R03269, EC 4.1.1.36). Catalysed by phosphopantothenoylcysteine decarboxylase / phosphopantothenate---cysteine ligase: Msil_2242.
4) Pantetheine 4'-phosphate <=> Dephospho-CoA. ATP + Pantetheine 4'-phosphate <=> Diphosphate + Dephospho-CoA (R03035, EC 2.7.7.3). Catalysed by pantetheine-phosphate adenylyltransferase: Msil_3551.
5) Dephospho-CoA => CoA. ATP + Dephospho-CoA <=> ADP + CoA (R00130, EC 2.7.1.24). Catalysed by dephospho-CoA kinase: Msil_2538.

Further reactions:
- Pantetheine 4'-phosphate <=> Dephospho-CoA. Dephospho-CoA + H2O <=> Pantetheine 4'-phosphate + AMP (R03036, EC 3.6.1.9). Catalysed by nucleoside triphosphate diphosphatase: Msil_0537.
- CoA + Apo-[acyl-carrier protein] => Acyl-carrier protein + Adenosine 3',5'-bisphosphate. CoA + Apo-[acyl-carrier protein] <=> Adenosine 3',5'-bisphosphate + Acyl-carrier protein (R01625, EC 2.7.8.7, 2.7.8.-). Catalysed by holo-[acyl-carrier protein] synthase: Msil_0993; 4'-phosphopantetheinyl transferase: Msil_3806.
- Pyruvate => (S)-2-Acetolactate. (S)-2-Acetolactate + CO2 <=> 2 Pyruvate (R00226, EC 2.2.1.6). Catalysed by acetolactate synthase I/II/III large subunit: Msil_3009; acetolactate synthase I/III small subunit: Msil_3010.
- (S)-2-Acetolactate => (R)-2,3-Dihydroxy-3-methylbutanoate. (R)-2,3-Dihydroxy-3-methylbutanoate + NADP+ <=> (S)-2-Acetolactate + NADPH + H+ (R04439, EC 1.1.1.86). Catalysed by ketol-acid reductoisomerase: Msil_3011.
- (R)-2,3-Dihydroxy-3-methylbutanoate => 3-Methyl-2-oxobutanoic acid. (R)-2,3-Dihydroxy-3-methylbutanoate <=> 3-Methyl-2-oxobutanoic acid + H2O (R04441, EC 4.2.1.9). Catalysed by dihydroxy-acid dehydratase: Msil_3234.
- Pantetheine => Pantetheine 4'-phosphate. ATP + Pantetheine <=> ADP + Pantetheine 4'-phosphate (R02971, EC 2.7.1.33). Catalysed by type I pantothenate kinase: Msil_2547.
- N-((R)-Pantothenoyl)-L-cysteine => (R)-4'-Phosphopantothenoyl-L-cysteine. ATP + N-((R)-Pantothenoyl)-L-cysteine <=> ADP + (R)-4'-Phosphopantothenoyl-L-cysteine (R04391, EC 2.7.1.33). Catalysed by type I pantothenate kinase: Msil_2547.

Modules complete in this genome:
- Valine/isoleucine biosynthesis, pyruvate => valine / 2-oxobutanoate => isoleucine (M00019)
- Pantothenate biosynthesis, valine/L-aspartate => pantothenate (M00119)
- Coenzyme A biosynthesis, pantothenate => CoA (M00120)
